Amino acid metabolism > amino acid degradation > branched-chain amino acids > isoleucine
Cucumis sativus, MapMan bin assignment (MapMan store resource 536)

Identifier: 4.6.7.7
Parent bin: Amino acid metabolism > amino acid degradation > branched-chain amino acids
Child terms with annotated genes: Amino acid metabolism > amino acid degradation > branched-chain amino acids > isoleucine > 3-hydroxypropionate dehydrogenase (1)

Amino acid metabolism > amino acid degradation > branched-chain amino acids > isoleucine > 3-hydroxypropionate dehydrogenase (1):
csav3_1g037300
